Biotin biosynthesis in Paroceanicella profunda D4M1

Genome GCF_005887635.2 (Alphaproteobacteria); 5 of 8 orthologous groups present.

- UbiE, Ubiquinone/menaquinone biosynthesis C-methylase UbiE/MenG (COG2226): FDP22_RS03680 (WP_138577404.1, 251 aa), FDP22_RS08505 (WP_138572137.1, 337 aa), FDP22_RS09465 (WP_138572524.1, 251 aa), FDP22_RS15030 (WP_138574862.1, 277 aa), FDP22_RS17990 (WP_138575853.1, 249 aa)
- CypX, Cytochrome P450 (COG2124; EC 1.14.14.46): FDP22_RS01200 (WP_138578757.1, 407 aa), FDP22_RS05410 (WP_138575666.1, 387 aa), FDP22_RS10700 (WP_138572801.1, 453 aa), FDP22_RS11420 (WP_205910776.1, 453 aa), FDP22_RS15060 (WP_138574874.1, 395 aa)
  a C2-C8-saturated long-chain fatty acyl-[ACP] + 2 reduced [flavodoxin] + 3 O2 = 6-carboxyhexanoyl-[ACP] + a fatty aldehyde + 2 oxidized [flavodoxin] + 3 H2O + 3 H(+)
- BioF, 7-keto-8-aminopelargonate synthetase (COG0156; EC 2.3.1.47): FDP22_RS06165 (WP_138577849.1, 405 aa), FDP22_RS06995 (WP_138572396.1, 449 aa)
  6-carboxyhexanoyl-[ACP] + L-alanine + H(+) = (8S)-8-amino-7-oxononanoate + holo-[ACP] + CO2
- BioA, Adenosylmethionine-8-amino-7-oxononanoate aminotransferase (COG0161; EC 2.6.1.62): FDP22_RS00635 (WP_138577271.1, 444 aa), FDP22_RS08670 (WP_138572106.1, 455 aa), FDP22_RS09880 (WP_138571894.1, 458 aa), FDP22_RS11040 (WP_239031750.1, 468 aa), FDP22_RS21760 (WP_138576063.1, 457 aa)
  (8S)-8-amino-7-oxononanoate + S-adenosyl-L-methionine = S-adenosyl-4-methylsulfanyl-2-oxobutanoate + (7R,8S)-7,8-diammoniononanoate
- BirA2, Biotin-protein ligase (COG0340; EC 6.3.4.15): FDP22_RS12020 (WP_138573277.1, 266 aa), FDP22_RS15075 (WP_138574880.1, 247 aa)
  biotin + L-lysyl-[protein] + ATP = N(6)-biotinyl-L-lysyl-[protein] + AMP + diphosphate + H(+)
Not found in this genome: BioW (COG1424), BioD (COG0132), BioB (COG0502)
